# Virion - Adenovirus - Marmota marmota marmota (Alpine marmot)
KEGG pathway mmma03267
Organism: Marmota marmota marmota (Alpine marmot) (Eukaryotes > Animals > Mammals > Rodents)
Projected from a reference pathway through KEGG orthologs, so not all of it need apply to this organism.
Class: Genetic Information Processing > Information processing in viruses

Genes:
Cd46 (107140590): membrane cofactor protein isoform X1 [K04007]
Cd80 (107136290): T-lymphocyte activation antigen CD80 [K05412]
Cd86 (107143249): T-lymphocyte activation antigen CD86 isoform X1 [K05413]
Cxadr (107136404): coxsackievirus and adenovirus receptor [K06788]
